Clusters of the STRING functional association network
Organism: Lupinus angustifolius
Each line gives the genes, then the name.

TanjilG_18050, TanjilG_31153, TanjilG_10090, TanjilG_27437, TanjilG_17920, TanjilG_18619, TanjilG_13762, TanjilG_22018, TanjilG_27036, TanjilG_32575, TanjilG_22830, TanjilG_28591, TanjilG_21279, TanjilG_31491, TanjilG_13237 -> Synthesis of active ubiquitin: roles of E1 and E2 enzymes, and Protein K63-linked ubiquitination
TanjilG_18050, TanjilG_31153, TanjilG_17920, TanjilG_18619, TanjilG_27036, TanjilG_32575, TanjilG_28591, TanjilG_21279, TanjilG_31491, TanjilG_13237 -> Mixed, incl. Synthesis of active ubiquitin: roles of E1 and E2 enzymes, and Ubiquitin-activating enzyme E1
TanjilG_31153, TanjilG_32575, TanjilG_28591, TanjilG_21279, TanjilG_13237 -> Mixed, incl. Ubiquitin-activating enzyme E1, and Histone ubiquitination
TanjilG_18050, TanjilG_17920, TanjilG_18619, TanjilG_27036, TanjilG_31491 -> Cellular response to water stimulus, and Synthesis of active ubiquitin: roles of E1 and E2 enzymes
TanjilG_10090, TanjilG_27437, TanjilG_13762, TanjilG_22018, TanjilG_22830 -> Mixed, incl. Ubiquitin conjugating enzyme complex, and NUMOD3 motif
TanjilG_25190, TanjilG_03747, TanjilG_30769, TanjilG_00175, TanjilG_25191, TanjilG_26345, TanjilG_00693, TanjilG_08621 -> Histone ubiquitination
TanjilG_23005, TanjilG_13055, TanjilG_19823, TanjilG_22927, TanjilG_02491, TanjilG_17356, TanjilG_32062, TanjilG_08002 -> Mixed, incl. Peptidase C65 Otubain, and TRAF-type zinc finger
TanjilG_14238, TanjilG_15179, TanjilG_00568, TanjilG_18819, TanjilG_25305 -> CHIP , U-box domain, and Lipid desaturase domain
TanjilG_23234, TanjilG_15759, TanjilG_29369, TanjilG_11534, TanjilG_15064, TanjilG_08429, TanjilG_14009, TanjilG_16372, TanjilG_11290, TanjilG_11535, TanjilG_14332, TanjilG_08220, TanjilG_02512, TanjilG_11859, TanjilG_14411, TanjilG_01001, TanjilG_05567, TanjilG_22120, TanjilG_22214, TanjilG_00549, TanjilG_17462, TanjilG_27511, TanjilG_29539, TanjilG_11828, TanjilG_23338, TanjilG_23580, TanjilG_19956, TanjilG_03257, TanjilG_22733, TanjilG_06494, TanjilG_04301, TanjilG_18950, TanjilG_31424 -> Protein sumoylation, and DNA topological change
TanjilG_23234, TanjilG_29369, TanjilG_11534, TanjilG_15064, TanjilG_08429, TanjilG_14009, TanjilG_11290, TanjilG_11535, TanjilG_08220, TanjilG_02512, TanjilG_11859, TanjilG_01001, TanjilG_05567, TanjilG_22120, TanjilG_17462, TanjilG_27511, TanjilG_29539, TanjilG_11828, TanjilG_23338, TanjilG_23580, TanjilG_19956, TanjilG_03257, TanjilG_22733, TanjilG_06494, TanjilG_04301, TanjilG_18950, TanjilG_31424 -> Protein sumoylation, and DNA topoisomerase, type IIA-like domain superfamily
TanjilG_23234, TanjilG_29369, TanjilG_15064, TanjilG_08429, TanjilG_11290, TanjilG_08220, TanjilG_02512, TanjilG_01001, TanjilG_05567, TanjilG_22120, TanjilG_27511, TanjilG_29539, TanjilG_23580, TanjilG_19956, TanjilG_03257, TanjilG_22733, TanjilG_06494, TanjilG_04301, TanjilG_18950, TanjilG_31424 -> Protein sumoylation
TanjilG_23234, TanjilG_29369, TanjilG_15064, TanjilG_08429, TanjilG_11290, TanjilG_02512, TanjilG_01001, TanjilG_05567, TanjilG_22120, TanjilG_27511, TanjilG_29539, TanjilG_19956, TanjilG_06494, TanjilG_18950, TanjilG_31424 -> Protein sumoylation
TanjilG_23234, TanjilG_08429, TanjilG_01001, TanjilG_22120, TanjilG_19956, TanjilG_18950 -> SUMOylation of transcription factors
TanjilG_19308, TanjilG_06625, TanjilG_17874, TanjilG_26342, TanjilG_22648 -> Mixed, incl. Ribosomal protein S15P, and Ribosomal protein S2, eukaryotic
TanjilG_29369, TanjilG_15064, TanjilG_02512, TanjilG_27511, TanjilG_31424 -> SUMO activating enzyme complex
TanjilG_11534, TanjilG_14009, TanjilG_11535, TanjilG_17462, TanjilG_11828 -> DNA topoisomerase, type IIA-like domain superfamily
TanjilG_15759, TanjilG_16372, TanjilG_14332, TanjilG_14411, TanjilG_22214, TanjilG_00549 -> Mixed, incl. DNA topoisomerase I, and WLM domain
TanjilG_28140, TanjilG_23088, TanjilG_08249, TanjilG_17156, TanjilG_23483, TanjilG_03344, TanjilG_03374, TanjilG_05941, TanjilG_16050, TanjilG_04470 -> E3 ubiquitin ligase RBR family
TanjilG_28140, TanjilG_03344, TanjilG_03374, TanjilG_16050, TanjilG_04470 -> E3 ubiquitin ligase RBR family
TanjilG_26044, TanjilG_14377, TanjilG_16014, TanjilG_20239, TanjilG_29768, TanjilG_07899, TanjilG_18016, TanjilG_29767, TanjilG_18109, TanjilG_00313, TanjilG_02384, TanjilG_20576, TanjilG_17971, TanjilG_17987, TanjilG_07651, TanjilG_11695, TanjilG_24378, TanjilG_06643, TanjilG_14124, TanjilG_21841, TanjilG_07146, TanjilG_21774, TanjilG_31238, TanjilG_06640, TanjilG_32438, TanjilG_11440, TanjilG_15172, TanjilG_32437, TanjilG_22930, TanjilG_15755, TanjilG_12928, TanjilG_11886, TanjilG_24970, TanjilG_06349, TanjilG_00882, TanjilG_04792, TanjilG_22158, TanjilG_22139, TanjilG_27066, TanjilG_08685, TanjilG_09801, TanjilG_12712, TanjilG_19403, TanjilG_29460, TanjilG_29575, TanjilG_29615, TanjilG_00622, TanjilG_23353, TanjilG_23387, TanjilG_02698, TanjilG_05894, TanjilG_28033, TanjilG_28034, TanjilG_32749, TanjilG_16081, TanjilG_27755, TanjilG_22892, TanjilG_15396, TanjilG_18914, TanjilG_32837 -> Anaphase-promoting complex-dependent catabolic process, and Cyclin A/B-like
TanjilG_26044, TanjilG_14377, TanjilG_16014, TanjilG_20239, TanjilG_29768, TanjilG_07899, TanjilG_29767, TanjilG_18109, TanjilG_00313, TanjilG_02384, TanjilG_20576, TanjilG_17971, TanjilG_17987, TanjilG_07651, TanjilG_11695, TanjilG_24378, TanjilG_06643, TanjilG_14124, TanjilG_21841, TanjilG_07146, TanjilG_21774, TanjilG_31238, TanjilG_06640, TanjilG_32438, TanjilG_11440, TanjilG_15172, TanjilG_32437, TanjilG_22930, TanjilG_11886, TanjilG_24970, TanjilG_06349, TanjilG_00882, TanjilG_04792, TanjilG_22158, TanjilG_22139, TanjilG_27066, TanjilG_09801, TanjilG_12712, TanjilG_19403, TanjilG_29460, TanjilG_29575, TanjilG_29615, TanjilG_00622, TanjilG_23353, TanjilG_23387, TanjilG_02698, TanjilG_05894, TanjilG_28033, TanjilG_28034, TanjilG_16081, TanjilG_27755, TanjilG_15396, TanjilG_18914, TanjilG_32837 -> Anaphase-promoting complex-dependent catabolic process, and Inactivation of APC/C via direct inhibition of the APC/C complex
TanjilG_14377, TanjilG_16014, TanjilG_20239, TanjilG_29768, TanjilG_29767, TanjilG_18109, TanjilG_00313, TanjilG_02384, TanjilG_20576, TanjilG_17971, TanjilG_17987, TanjilG_07651, TanjilG_11695, TanjilG_24378, TanjilG_06643, TanjilG_14124, TanjilG_21841, TanjilG_07146, TanjilG_21774, TanjilG_31238, TanjilG_06640, TanjilG_32438, TanjilG_11440, TanjilG_15172, TanjilG_32437, TanjilG_22930, TanjilG_11886, TanjilG_24970, TanjilG_06349, TanjilG_00882, TanjilG_04792, TanjilG_22158, TanjilG_22139, TanjilG_27066, TanjilG_12712, TanjilG_19403, TanjilG_29460, TanjilG_29615, TanjilG_00622, TanjilG_23353, TanjilG_23387, TanjilG_02698, TanjilG_28033, TanjilG_28034, TanjilG_16081, TanjilG_27755, TanjilG_15396, TanjilG_18914 -> Anaphase-promoting complex-dependent catabolic process, and Inactivation of APC/C via direct inhibition of the APC/C complex
TanjilG_14377, TanjilG_16014, TanjilG_20239, TanjilG_29768, TanjilG_29767, TanjilG_00313, TanjilG_02384, TanjilG_20576, TanjilG_17971, TanjilG_17987, TanjilG_07651, TanjilG_11695, TanjilG_06643, TanjilG_14124, TanjilG_21841, TanjilG_07146, TanjilG_21774, TanjilG_31238, TanjilG_32438, TanjilG_11440, TanjilG_15172, TanjilG_32437, TanjilG_22930, TanjilG_11886, TanjilG_24970, TanjilG_00882, TanjilG_22158, TanjilG_22139, TanjilG_19403, TanjilG_29460, TanjilG_29615, TanjilG_00622, TanjilG_23353, TanjilG_23387, TanjilG_02698, TanjilG_28033, TanjilG_28034, TanjilG_16081, TanjilG_27755, TanjilG_15396, TanjilG_18914 -> Anaphase-promoting complex-dependent catabolic process, and Inactivation of APC/C via direct inhibition of the APC/C complex
TanjilG_16014, TanjilG_20239, TanjilG_29768, TanjilG_29767, TanjilG_00313, TanjilG_02384, TanjilG_17971, TanjilG_17987, TanjilG_07651, TanjilG_11695, TanjilG_06643, TanjilG_14124, TanjilG_07146, TanjilG_21774, TanjilG_31238, TanjilG_32438, TanjilG_11440, TanjilG_15172, TanjilG_32437, TanjilG_22930, TanjilG_11886, TanjilG_24970, TanjilG_00882, TanjilG_29460, TanjilG_29615, TanjilG_00622, TanjilG_23353, TanjilG_02698, TanjilG_28033, TanjilG_28034, TanjilG_15396, TanjilG_18914 -> Inactivation of APC/C via direct inhibition of the APC/C complex, and The WD repeat Cdc20/Fizzy family
TanjilG_20239, TanjilG_29768, TanjilG_29767, TanjilG_00313, TanjilG_02384, TanjilG_07651, TanjilG_11695, TanjilG_06643, TanjilG_14124, TanjilG_07146, TanjilG_21774, TanjilG_31238, TanjilG_32438, TanjilG_11440, TanjilG_15172, TanjilG_32437, TanjilG_24970, TanjilG_00882, TanjilG_29460, TanjilG_29615, TanjilG_23353, TanjilG_02698, TanjilG_28033, TanjilG_28034, TanjilG_15396, TanjilG_18914 -> Inactivation of APC/C via direct inhibition of the APC/C complex
TanjilG_20239, TanjilG_29768, TanjilG_29767, TanjilG_00313, TanjilG_07651, TanjilG_11695, TanjilG_06643, TanjilG_14124, TanjilG_21774, TanjilG_31238, TanjilG_32438, TanjilG_15172, TanjilG_24970, TanjilG_29615, TanjilG_02698, TanjilG_28033, TanjilG_28034, TanjilG_18914 -> Phosphorylation of the APC/C
TanjilG_20239, TanjilG_07651, TanjilG_11695, TanjilG_31238, TanjilG_15172, TanjilG_24970, TanjilG_29615, TanjilG_02698, TanjilG_28033, TanjilG_18914 -> Protein K11-linked ubiquitination, and Positive regulation of chromosome separation
TanjilG_07651, TanjilG_24970, TanjilG_29615, TanjilG_02698, TanjilG_18914 -> Protein K11-linked ubiquitination
TanjilG_00313, TanjilG_14124, TanjilG_21774, TanjilG_32438, TanjilG_28034 -> Phosphorylation of the APC/C
TanjilG_13125, TanjilG_16020, TanjilG_28588, TanjilG_31815, TanjilG_13242 -> Mixed, incl. Double-stranded telomeric DNA binding, and Ribosomal protein S15P
TanjilG_14377, TanjilG_20576, TanjilG_21841, TanjilG_22158, TanjilG_19403 -> The WD repeat Cdc20/Fizzy family, and Cyclin binding
TanjilG_06283, TanjilG_15225, TanjilG_13892, TanjilG_24002, TanjilG_11459, TanjilG_29397, TanjilG_27284, TanjilG_09154, TanjilG_20454, TanjilG_24434, TanjilG_29771, TanjilG_02304, TanjilG_09190, TanjilG_17112, TanjilG_23621, TanjilG_20043, TanjilG_32853 -> Mixed, incl. Cyclin binding, and Cyclin-dependent kinase regulatory subunit
TanjilG_06283, TanjilG_15225, TanjilG_24002, TanjilG_11459, TanjilG_09154, TanjilG_20454, TanjilG_29771, TanjilG_09190, TanjilG_23621, TanjilG_20043, TanjilG_32853 -> Mixed, incl. Cyclin binding, and Cyclin-dependent kinase regulatory subunit
TanjilG_24002, TanjilG_29771, TanjilG_09190, TanjilG_23621, TanjilG_20043, TanjilG_32853 -> Mixed, incl. Cyclin binding, and Cyclin-dependent kinase regulatory subunit
TanjilG_06283, TanjilG_15225, TanjilG_11459, TanjilG_09154, TanjilG_20454 -> Mixed, incl. Non-membrane spanning protein tyrosine kinase activity, and Cyclin binding
TanjilG_13892, TanjilG_29397, TanjilG_27284, TanjilG_24434, TanjilG_02304, TanjilG_17112 -> Mixed, incl. Cyclin binding, and Cyclin-dependent kinase regulatory subunit
TanjilG_02950, TanjilG_25887, TanjilG_24065, TanjilG_06358, TanjilG_31049, TanjilG_14325, TanjilG_27301, TanjilG_20645, TanjilG_22101, TanjilG_01461, TanjilG_12572, TanjilG_26382, TanjilG_27825, TanjilG_26788, TanjilG_15404, TanjilG_32917, TanjilG_22466, TanjilG_13204 -> PIR2-like, helical domain, and Chromosome passenger complex
TanjilG_06358, TanjilG_31049, TanjilG_14325, TanjilG_27301, TanjilG_20645, TanjilG_22101, TanjilG_12572, TanjilG_26382, TanjilG_15404, TanjilG_32917, TanjilG_13204 -> Chromosome passenger complex, and PIR2-like, helical domain
TanjilG_31049, TanjilG_14325, TanjilG_22101, TanjilG_26382, TanjilG_32917, TanjilG_13204 -> Chromosome passenger complex, and Putative pre-16S rRNA nuclease
TanjilG_07911, TanjilG_11034, TanjilG_18733, TanjilG_25208, TanjilG_29285, TanjilG_22325, TanjilG_06250, TanjilG_21531, TanjilG_21530, TanjilG_09744, TanjilG_12521, TanjilG_12520, TanjilG_16765, TanjilG_03891, TanjilG_30167, TanjilG_30168, TanjilG_32618, TanjilG_02633, TanjilG_28291, TanjilG_22627 -> Mixed, incl. Catabolite repression, and Peptidyl-arginine N-methylation
